Dimethylallyl diphosphate biosynthesis in Deinococcus cavernae

Class: Isoprenoid biosynthesis. Proteins placed by automatic annotation (unreviewed entries).

Sub-pathway: dimethylallyl diphosphate from (2E)-4-hydroxy-3-methylbutenyl diphosphate
Step 1 of 1: 4-hydroxy-3-methylbut-2-enyl diphosphate reductase (EC 1.17.7.4). Genes: ispH (D3875_06050, A0A418V513)
  dimethylallyl diphosphate + 2 oxidized [2Fe-2S]-[ferredoxin] + H2O = (2E)-4-hydroxy-3-methylbut-2-enyl diphosphate + 2 reduced [2Fe-2S]-[ferredoxin] + 2 H(+) [RHEA:24825]
  isopentenyl diphosphate + 2 oxidized [2Fe-2S]-[ferredoxin] + H2O = (2E)-4-hydroxy-3-methylbut-2-enyl diphosphate + 2 reduced [2Fe-2S]-[ferredoxin] + 2 H(+) [RHEA:24488]
